Pathway: Glycerolipid metabolism - Aeromicrobium sp. A1-2
KEGG pathway aeb00561
Organism: Aeromicrobium sp. A1-2 (Prokaryotes > Bacteria > Actinomycetota > Aeromicrobium)
The steps and any description are KEGG's general ones. This genome's genes are matched to them by orthology.
Class: Metabolism > Lipid metabolism

Reactions
- sn-Glycerol 3-phosphate => 1-Acyl-sn-glycerol 3-phosphate. sn-Glycerol 3-phosphate + Acyl-CoA <=> 1-Acyl-sn-glycerol 3-phosphate + CoA (R00851, EC 2.3.1.15). Catalysed by glycerol-3-phosphate O-acyltransferase: C6I20_07330.
- 1-Acyl-sn-glycerol 3-phosphate => Phosphatidate. Phosphatidate + CoA <=> 1-Acyl-sn-glycerol 3-phosphate + Acyl-CoA (R02241, EC 2.3.1.51). Catalysed by 1-acyl-sn-glycerol-3-phosphate acyltransferase: C6I20_05570, C6I20_08690.
- 1,2-Diacyl-sn-glycerol => Triacylglycerol. Triacylglycerol + CoA <=> 1,2-Diacyl-sn-glycerol + Acyl-CoA (R02251, EC 2.3.1.20). Catalysed by wax synthase / diacylglycerol O-acyltransferase: C6I20_02540, C6I20_03200, C6I20_11245.
- sn-Glycerol 3-phosphate => Glycerol. sn-Glycerol 3-phosphate + H2O <=> Glycerol + Orthophosphate (R00841, EC 3.1.3.21). Catalysed by glycerol-1-phosphatase: C6I20_08770.
- Glycerol => sn-Glycerol 3-phosphate. ATP + Glycerol <=> ADP + sn-Glycerol 3-phosphate (R00847, EC 2.7.1.30). Catalysed by glycerol kinase: glpK (C6I20_03775).
- 1,2-Diacyl-sn-glycerol => Phosphatidate. ATP + 1,2-Diacyl-sn-glycerol <=> ADP + Phosphatidate (R02240, EC 2.7.1.107). Catalysed by diacylglycerol kinase (ATP): C6I20_06960.
- D-Glyceraldehyde <=> D-Glycerate. D-Glyceraldehyde + NAD+ + H2O <=> D-Glycerate + NADH + H+ (R01752, EC 1.2.1.3). Catalysed by aldehyde dehydrogenase (NAD+): C6I20_02215.
- D-Glycerate => 2-Phospho-D-glycerate. D-Glycerate + ATP <=> 2-Phospho-D-glycerate + ADP (R08572, EC 2.7.1.165). Catalysed by glycerate 2-kinase: C6I20_05445.

Other genes on the map
- C6I20_13930: diacylglycerol kinase
